Organism: Eucalyptus grandis
Source: MapMan bin assignment (PLAZA 5.0)

Genes assigned to this bin (1):
- LOC104448829 (tRNA (adenine(58)-N(1))-methyltransferase non-catalytic subunit trm6)

MapMan bin: RNA processing > RNA modification > tRNA methylation > TRM6-TRM61 tRNA adenosine-methyltransferase complex > component TRM6
Identifier: 16.5.7.1.2
Parent bin: RNA processing > RNA modification > tRNA methylation > TRM6-TRM61 tRNA adenosine-methyltransferase complex
